Phenylalanine, tyrosine and tryptophan biosynthesis - Microbacterium lemovicicum
KEGG pathway mlv00400
Organism: Microbacterium lemovicicum (Prokaryotes > Bacteria > Actinomycetota > Microbacterium)
Genes are placed on KEGG's reference pathway by orthology. The organism may not use every step.
Class: Metabolism > Amino acid metabolism

Shikimate pathway, phosphoenolpyruvate + erythrose-4P => chorismate (module M00022, complete in this genome):
1) Phosphoenolpyruvate + D-Erythrose 4-phosphate => 2-Dehydro-3-deoxy-D-arabino-heptonate 7-phosphate. Phosphoenolpyruvate + D-Erythrose 4-phosphate + H2O <=> 2-Dehydro-3-deoxy-D-arabino-heptonate 7-phosphate + Orthophosphate (R01826, EC 2.5.1.54). Catalysed by 3-deoxy-7-phosphoheptulonate synthase: aroH (CVS47_01158).
2) 2-Dehydro-3-deoxy-D-arabino-heptonate 7-phosphate => 3-Dehydroquinate. 2-Dehydro-3-deoxy-D-arabino-heptonate 7-phosphate <=> 3-Dehydroquinate + Orthophosphate (R03083, EC 4.2.3.4). Catalysed by 3-dehydroquinate synthase: aroB (CVS47_01378).
3) 3-Dehydroquinate <=> 3-Dehydroshikimate. 3-Dehydroquinate <=> 3-Dehydroshikimate + H2O (R03084, EC 4.2.1.10). Catalysed by 3-dehydroquinate dehydratase II: yqhS (CVS47_01374).
4) 3-Dehydroshikimate <=> Shikimate. Shikimate + NADP+ <=> 3-Dehydroshikimate + NADPH + H+ (R02413, EC 1.1.1.25). Catalysed by shikimate dehydrogenase: CVS47_01135.
5) Shikimate => Shikimate 3-phosphate. ATP + Shikimate <=> ADP + Shikimate 3-phosphate (R02412, EC 2.7.1.71). Catalysed by shikimate kinase: aroK (CVS47_01379).
6) Shikimate 3-phosphate <=> 5-O-(1-Carboxyvinyl)-3-phosphoshikimate. Phosphoenolpyruvate + Shikimate 3-phosphate <=> Orthophosphate + 5-O-(1-Carboxyvinyl)-3-phosphoshikimate (R03460, EC 2.5.1.19). Catalysed by 3-phosphoshikimate 1-carboxyvinyltransferase: aroA (CVS47_00802).
7) 5-O-(1-Carboxyvinyl)-3-phosphoshikimate => Chorismate. 5-O-(1-Carboxyvinyl)-3-phosphoshikimate <=> Chorismate + Orthophosphate (R01714, EC 4.2.3.5). Catalysed by chorismate synthase: aroC (CVS47_01380).

Tryptophan biosynthesis, chorismate => tryptophan (module M00023, partly present):
1) Chorismate => Anthranilate. Reaction R00985 or R00986. No gene is listed for this step.
2) Anthranilate <=> N-(5-Phospho-D-ribosyl)anthranilate. N-(5-Phospho-D-ribosyl)anthranilate + Diphosphate <=> Anthranilate + 5-Phospho-alpha-D-ribose 1-diphosphate (R01073, EC 2.4.2.18). Catalysed by anthranilate phosphoribosyltransferase: trpD (CVS47_01203).
3) N-(5-Phospho-D-ribosyl)anthranilate <=> 1-(2-Carboxyphenylamino)-1-deoxy-D-ribulose 5-phosphate (R03509, EC 5.3.1.24). Catalysed by phosphoribosyl isomerase A: hisA (CVS47_01084).
4) 1-(2-Carboxyphenylamino)-1-deoxy-D-ribulose 5-phosphate <=> Indoleglycerol phosphate. 1-(2-Carboxyphenylamino)-1-deoxy-D-ribulose 5-phosphate <=> Indoleglycerol phosphate + CO2 + H2O (R03508, EC 4.1.1.48). Catalysed by indole-3-glycerol phosphate synthase: trpC (CVS47_01348).
5) Indoleglycerol phosphate <=> L-Tryptophan. L-Serine + Indoleglycerol phosphate <=> L-Tryptophan + D-Glyceraldehyde 3-phosphate + H2O (R02722, EC 4.2.1.20). Catalysed by tryptophan synthase alpha chain: trpA (CVS47_01346); tryptophan synthase beta chain: trpB (CVS47_01347).

Phenylalanine biosynthesis, chorismate => phenylpyruvate => phenylalanine (module M00024, partly present):
1) Chorismate <=> Prephenate (R01715, EC 5.4.99.5). Catalysed by chorismate mutase: tyrA_1 (CVS47_00066).
2) Prephenate => Phenylpyruvate. Prephenate <=> Phenylpyruvate + H2O + CO2 (R01373, EC 4.2.1.51). Catalysed by prephenate dehydratase: pheA (CVS47_02854).
3) Phenylpyruvate <=> L-Phenylalanine. L-Phenylalanine + 2-Oxoglutarate <=> Phenylpyruvate + L-Glutamate (R00694, EC 2.6.1.1, 2.6.1.9). Catalysed by aspartate aminotransferase: aspC_2 (CVS47_02478), CVS47_02518; histidinol-phosphate aminotransferase: hisC (CVS47_01081), pat (CVS47_03252).

Tyrosine biosynthesis, chorismate => HPP => tyrosine (module M00025, partly present):
1) Chorismate <=> Prephenate. Reaction R01715 (tyrA_1), as in step 1 of module M00024.
2) Prephenate <=> 3-(4-Hydroxyphenyl)pyruvate. Prephenate + NAD+ <=> 3-(4-Hydroxyphenyl)pyruvate + CO2 + NADH + H+ (R01728, EC 1.3.1.12). Catalysed by prephenate dehydrogenase: tyrA_2 (CVS47_01127).
3) 3-(4-Hydroxyphenyl)pyruvate <=> L-Tyrosine. L-Tyrosine + 2-Oxoglutarate <=> 3-(4-Hydroxyphenyl)pyruvate + L-Glutamate (R00734, EC 2.6.1.1, 2.6.1.9). Catalysed by aspartate aminotransferase: aspC_2, CVS47_02518; histidinol-phosphate aminotransferase: hisC, pat.

Further reactions:
  L-Arogenate => L-Phenylalanine. L-Arogenate <=> L-Phenylalanine + H2O + CO2 (R00691, EC 4.2.1.51). Catalysed by prephenate dehydratase: pheA.
  Indoleglycerol phosphate <=> Indole. Indoleglycerol phosphate <=> Indole + D-Glyceraldehyde 3-phosphate (R02340, EC 4.2.1.20). Catalysed by tryptophan synthase alpha chain: trpA; tryptophan synthase beta chain: trpB.
  Indole => L-Tryptophan. L-Serine + Indole <=> L-Tryptophan + H2O (R00674, EC 4.2.1.20). Catalysed by tryptophan synthase alpha chain: trpA; tryptophan synthase beta chain: trpB.

Modules complete in this genome:
  Shikimate pathway, phosphoenolpyruvate + erythrose-4P => chorismate (M00022)
